Pathway: Carbapenem biosynthesis - Providencia sp. TYF-12
KEGG pathway prov00332
Organism: Providencia sp. TYF-12 (Prokaryotes > Bacteria > Enterobacteria > Providencia)
Projected from a reference pathway through KEGG orthologs, so not all of it need apply to this organism.
Only part of this genome's gene assignments is listed here.
Class: Metabolism > Biosynthesis of other secondary metabolites

Reactions:
L-Glutamate => L-Glutamyl 5-phosphate. ATP + L-Glutamate <=> ADP + L-Glutamyl 5-phosphate (R00239, EC 2.7.2.11). Catalysed by glutamate 5-kinase: proB (ABE954_04755).
L-Glutamyl 5-phosphate => L-Glutamate 5-semialdehyde. L-Glutamate 5-semialdehyde + Orthophosphate + NADP+ <=> L-Glutamyl 5-phosphate + NADPH + H+ (R03313, EC 1.2.1.41). Catalysed by glutamate-5-semialdehyde dehydrogenase: proA (ABE954_04760).
